Organism: Aurantiacibacter gangjinensis. Proteins placed by automatic annotation (unreviewed entries).

Other members. Genes: AAW01_00230 (A0A0G9MS54)

Pathway: protein glycosylation (protein modification) in Aurantiacibacter gangjinensis.
